Organism: Beauveria brongniartii RCEF 3172. Proteins placed by automatic annotation (unreviewed entries).

Member: enoyl-CoA hydratase 2 (EC 4.2.1.119); (3R)-hydroxyacyl-CoA dehydrogenase (EC 1.1.1.n12). Genes: BBO_05481 (A0A167CRQ7)
  a (3R)-3-hydroxyacyl-CoA = a (2E)-enoyl-CoA + H2O [RHEA:26526]
  a (3R)-3-hydroxyacyl-CoA + NAD(+) = a 3-oxoacyl-CoA + NADH + H(+) [RHEA:32711]
Other members. Genes: BBO_04725 (A0A167DSI5)

Pathway: fatty acid beta-oxidation (lipid metabolism) in Beauveria brongniartii RCEF 3172.
